MapMan bin: Protein biosynthesis > translation elongation > eEF5 poly-P/G elongation factor activity > regulatory eEF5 hypusination > deoxyhypusine synthase
Species: Solanum lycopersicum
Database: MapMan bin assignment (MapMan store resource 539)
Identifier: 17.4.3.2.1
Parent bin: Protein biosynthesis > translation elongation > eEF5 poly-P/G elongation factor activity > regulatory eEF5 hypusination

Genes assigned to this bin (2):
- DHS (deoxyhypusine synthase)
- LOC101249422 (deoxyhypusine synthase-like)
